# Glycolysis / Gluconeogenesis - Mycolicibacterium litorale
KEGG pathway mll00010
Organism: Mycolicibacterium litorale (Prokaryotes > Bacteria > Actinomycetota > Mycolicibacterium)
Genes are placed on KEGG's reference pathway by orthology. The organism may not use every step.
Only part of this genome's gene assignments is listed here.
Class: Metabolism > Carbohydrate metabolism

[Pyruvate oxidation, pyruvate => acetyl-CoA (module M00307, complete in this genome)]
1) Pyruvate + Thiamin diphosphate => 2-(alpha-Hydroxyethyl)thiamine diphosphate. Pyruvate + Thiamin diphosphate <=> 2-(alpha-Hydroxyethyl)thiamine diphosphate + CO2 (R00014, EC 1.2.4.1). Catalysed by pyruvate dehydrogenase E1 component subunit alpha: B1R94_02930; pyruvate dehydrogenase E1 component subunit beta: B1R94_02925; pyruvate dehydrogenase E1 component: B1R94_08850, B1R94_10610.
2) 2-(alpha-Hydroxyethyl)thiamine diphosphate + Enzyme N6-(lipoyl)lysine <=> [Dihydrolipoyllysine-residue acetyltransferase] S-acetyldihydrolipoyllysine + Thiamin diphosphate (R03270, EC 1.2.4.1). Catalysed by pyruvate dehydrogenase E1 component subunit alpha: B1R94_02930; pyruvate dehydrogenase E1 component subunit beta: B1R94_02925; pyruvate dehydrogenase E1 component: B1R94_08850, B1R94_10610.
3) [Dihydrolipoyllysine-residue acetyltransferase] S-acetyldihydrolipoyllysine <=> Acetyl-CoA + Enzyme N6-(dihydrolipoyl)lysine. Acetyl-CoA + Enzyme N6-(dihydrolipoyl)lysine <=> CoA + [Dihydrolipoyllysine-residue acetyltransferase] S-acetyldihydrolipoyllysine (R02569, EC 2.3.1.12). Catalysed by pyruvate dehydrogenase E2 component (dihydrolipoyllysine-residue acetyltransferase): B1R94_02920, B1R94_10940.
  Alternative to steps 1-3: Pyruvate => Acetyl-CoA. Pyruvate + CoA + NAD+ <=> Acetyl-CoA + CO2 + NADH + H+ (R00209, EC 1.2.1.104). Catalysed by pyruvate dehydrogenase E1 component subunit alpha: B1R94_02930; pyruvate dehydrogenase E1 component subunit beta: B1R94_02925; pyruvate dehydrogenase E1 component: B1R94_08850, B1R94_10610; dihydrolipoyl dehydrogenase: B1R94_03765, B1R94_28905; pyruvate dehydrogenase E2 component (dihydrolipoyllysine-residue acetyltransferase): B1R94_02920, B1R94_10940. Alternatively: 2 Reduced ferredoxin + Acetyl-CoA + CO2 + 2 H+ <=> 2 Oxidized ferredoxin + Pyruvate + CoA (R01196, EC 1.2.7.11). Catalysed by 2-oxoglutarate/2-oxoacid ferredoxin oxidoreductase subunit alpha: B1R94_09505; 2-oxoglutarate/2-oxoacid ferredoxin oxidoreductase subunit beta: B1R94_09510.
4) Enzyme N6-(dihydrolipoyl)lysine <=> Enzyme N6-(lipoyl)lysine. Enzyme N6-(dihydrolipoyl)lysine + NAD+ <=> Enzyme N6-(lipoyl)lysine + NADH + H+ (R07618, EC 1.8.1.4). Catalysed by dihydrolipoyl dehydrogenase: B1R94_03765, B1R94_28905.

[Gluconeogenesis, oxaloacetate => fructose-6P (module M00003, complete in this genome)]
1) Oxaloacetate => Phosphoenolpyruvate. GTP + Oxaloacetate <=> GDP + Phosphoenolpyruvate + CO2 (R00431, EC 4.1.1.32). Catalysed by phosphoenolpyruvate carboxykinase (GTP): B1R94_01375. Alternatively: ITP + Oxaloacetate <=> IDP + Phosphoenolpyruvate + CO2 (R00726, EC 4.1.1.32). Catalysed by phosphoenolpyruvate carboxykinase (GTP): B1R94_01375.
2) Phosphoenolpyruvate <=> 2-Phospho-D-glycerate. Reaction R00658.
3) 2-Phospho-D-glycerate <=> 3-Phospho-D-glycerate (R01518, EC 5.4.2.11). Catalysed by 2,3-bisphosphoglycerate-dependent phosphoglycerate mutase: B1R94_03910.
4) 3-Phospho-D-glycerate <=> 3-Phospho-D-glyceroyl phosphate. Reaction R01512.
5) 3-Phospho-D-glyceroyl phosphate <=> D-Glyceraldehyde 3-phosphate. Reaction R01061 or R01063.
6) D-Glyceraldehyde 3-phosphate <=> Glycerone phosphate. Reaction R01015.
7) Glycerone phosphate + D-Glyceraldehyde 3-phosphate <=> D-Fructose 1,6-bisphosphate. D-Fructose 1,6-bisphosphate <=> Glycerone phosphate + D-Glyceraldehyde 3-phosphate (R01068, EC 4.1.2.13). Catalysed by fructose-bisphosphate aldolase, class I: B1R94_22030.
8) D-Fructose 1,6-bisphosphate => D-Fructose 6-phosphate. Reaction R00762.

[Further reactions]
  Phosphoenolpyruvate => Pyruvate. ATP + Pyruvate <=> ADP + Phosphoenolpyruvate (R00200, EC 2.7.1.40). Catalysed by pyruvate kinase: B1R94_11300, B1R94_15285.
  Pyruvate <=> Phosphoenolpyruvate. ATP + Pyruvate + H2O <=> AMP + Phosphoenolpyruvate + Orthophosphate (R00199, EC 2.7.9.2). Catalysed by pyruvate, water dikinase: B1R94_08420, B1R94_25060, B1R94_25065.
  Acetyl-CoA => Acetate. ATP + Acetate + CoA <=> ADP + Acetyl-CoA + Orthophosphate (R00229, EC 6.2.1.13). Catalysed by acetate---CoA ligase (ADP-forming): B1R94_06095.
  Acetate => Acetyl-CoA. ATP + Acetate + CoA <=> AMP + Diphosphate + Acetyl-CoA (R00235, EC 6.2.1.1). Catalysed by acetyl-CoA synthetase: B1R94_02935, B1R94_26225.
  Acetaldehyde <=> Acetate. Acetaldehyde + NAD+ + H2O <=> Acetate + NADH + H+ (R00710, EC 1.2.1.3). Catalysed by aldehyde dehydrogenase (NAD+): B1R94_00980, B1R94_01500, B1R94_13695, B1R94_14160, B1R94_20150, B1R94_24580.
  Acetaldehyde <=> Acetate. Acetaldehyde + NADP+ + H2O <=> Acetate + NADPH + H+ (R00711, EC 1.2.1.-). Catalysed by aldehyde dehydrogenase: B1R94_22430.
  (S)-Lactate <=> Pyruvate. (S)-Lactate + NAD+ <=> Pyruvate + NADH + H+ (R00703, EC 1.1.1.27). Catalysed by L-lactate dehydrogenase: B1R94_01170.
  Ethanol <=> Acetaldehyde. Ethanol + NADP+ <=> Acetaldehyde + NADPH + H+ (R00746, EC 1.1.1.2). Catalysed by alcohol dehydrogenase (NADP+): B1R94_19160.
  Ethanol <=> Acetaldehyde. Ethanol + NAD+ <=> Acetaldehyde + NADH + H+ (R00754, EC 1.1.1.1). Catalysed by S-(hydroxymethyl)glutathione dehydrogenase / alcohol dehydrogenase: B1R94_24615; acetaldehyde dehydrogenase / alcohol dehydrogenase: B1R94_02620; alcohol dehydrogenase, propanol-preferring: B1R94_13730, B1R94_19835.
  D-Glucose => alpha-D-Glucose 6-phosphate. Protein N(pi)-phospho-L-histidine + D-Glucose <=> Protein histidine + alpha-D-Glucose 6-phosphate (R02738, EC 2.7.1.199). Catalysed by sugar PTS system EIIA component: B1R94_27865.
  Salicin => Salicin 6-phosphate. Protein N(pi)-phospho-L-histidine + Salicin <=> Protein histidine + Salicin 6-phosphate (R04394, EC 2.7.1.-). Catalysed by sugar PTS system EIIA component: B1R94_27865.
  Arbutin => Arbutin 6-phosphate. Protein N(pi)-phospho-L-histidine + Arbutin <=> Protein histidine + Arbutin 6-phosphate (R05132, EC 2.7.1.-). Catalysed by sugar PTS system EIIA component: B1R94_27865.

[Modules complete in this genome]
  Glycolysis, core module involving three-carbon compounds (M00002)
  Gluconeogenesis, oxaloacetate => fructose-6P (M00003)
  Glycolysis (Embden-Meyerhof pathway), glucose => pyruvate (M00001)
  Pyruvate oxidation, pyruvate => acetyl-CoA (M00307)
